Organism: Zostera marina
Source: MapMan bin assignment (PLAZA 5.0)

Genes assigned to this bin (1):
- Zosma02g25210

MapMan bin: Protein biosynthesis > organelle machinery > plastidial ribosome > large ribosomal subunit proteome > component psRPL18
Identifier: 17.7.2.1.16
Parent bin: Protein biosynthesis > organelle machinery > plastidial ribosome > large ribosomal subunit proteome
